# Biosynthesis of unsaturated fatty acids - Chryseobacterium shandongense
KEGG pathway csha01040
Organism: Chryseobacterium shandongense (Prokaryotes > Bacteria > Bacteroidota > Chryseobacterium)
Projected from a reference pathway through KEGG orthologs, so not all of it need apply to this organism.
Class: Metabolism > Lipid metabolism

Reactions
* Octadecanoyl-[acyl-carrier protein] => Oleoyl-[acyl-carrier protein]. Octadecanoyl-[acyl-carrier protein] + 2 Reduced ferredoxin + Oxygen + 2 H+ <=> Oleoyl-[acyl-carrier protein] + 2 Oxidized ferredoxin + 2 H2O (R03370, EC 1.14.19.2). Catalysed by acyl-[acyl-carrier protein] desaturase: EG350_10935.
* Stearoyl-CoA => Oleoyl-CoA. Stearoyl-CoA + 2 Ferrocytochrome b5 + Oxygen + 2 H+ <=> Oleoyl-CoA + 2 Ferricytochrome b5 + 2 H2O (R02222, EC 1.14.19.1). Catalysed by stearoyl-CoA desaturase (Delta-9 desaturase): EG350_07840.
* Palmitoyl-CoA => Palmitoleoyl-CoA. Palmitoyl-CoA + 2 Ferrocytochrome b5 + Oxygen + 2 H+ <=> Palmitoleoyl-CoA + 2 Ferricytochrome b5 + 2 H2O (R12173, EC 1.14.19.1). Catalysed by stearoyl-CoA desaturase (Delta-9 desaturase): EG350_07840.
